A KEGG organism pathway
Organism: Streptomyces scabiei (Prokaryotes > Bacteria > Actinomycetota > Streptomyces)
Projected from a reference pathway through KEGG orthologs, so not all of it need apply to this organism.

[Reactions]
- 2-Oxo-3-hydroxy-4-phosphobutanoate <=> O-Phospho-4-hydroxy-L-threonine. O-Phospho-4-hydroxy-L-threonine + 2-Oxoglutarate <=> 2-Oxo-3-hydroxy-4-phosphobutanoate + L-Glutamate (R05085, EC 2.6.1.52). Catalysed by phosphoserine aminotransferase: SCAB_51101.
- Pyridoxine phosphate => Pyridoxal phosphate. Pyridoxine phosphate + Oxygen <=> Hydrogen peroxide + Pyridoxal phosphate (R00278, EC 1.4.3.5). Catalysed by pyridoxamine 5'-phosphate oxidase: SCAB_51331, SCAB_51781.
- D-Ribose 5-phosphate + D-Glyceraldehyde 3-phosphate + L-Glutamine => Pyridoxal phosphate. D-Ribose 5-phosphate + D-Glyceraldehyde 3-phosphate + L-Glutamine <=> Pyridoxal phosphate + L-Glutamate + 3 H2O + Orthophosphate (R10089, EC 4.3.3.6). Catalysed by pyridoxal 5'-phosphate synthase pdxS subunit: pdxS (SCAB_74841); pyridoxal 5'-phosphate synthase pdxT subunit: pdxT (SCAB_74851).
- O-Phospho-4-hydroxy-L-threonine => 4-Hydroxy-L-threonine. O-Phospho-4-hydroxy-L-threonine + H2O <=> 4-Hydroxy-L-threonine + Orthophosphate (R05086, EC 4.2.3.1). Catalysed by threonine synthase: SCAB_31711, SCAB_50401, thrC (SCAB_28951).
- Pyridoxine <=> Pyridoxal. Pyridoxine + Oxygen <=> Pyridoxal + Hydrogen peroxide (R01711, EC 1.4.3.5). Catalysed by pyridoxamine 5'-phosphate oxidase: SCAB_51331, SCAB_51781.
- Pyridoxamine phosphate => Pyridoxal phosphate. Pyridoxamine phosphate + H2O + Oxygen <=> Pyridoxal phosphate + Ammonia + Hydrogen peroxide (R00277, EC 1.4.3.5). Catalysed by pyridoxamine 5'-phosphate oxidase: SCAB_51331, SCAB_51781.
- Pyridoxamine <=> Pyridoxal. Pyridoxamine + H2O + Oxygen <=> Pyridoxal + Ammonia + Hydrogen peroxide (R01710, EC 1.4.3.5). Catalysed by pyridoxamine 5'-phosphate oxidase: SCAB_51331, SCAB_51781.

The pathway described above: Vitamin B6 metabolism - Streptomyces scabiei
KEGG pathway scb00750
Class: Metabolism > Metabolism of cofactors and vitamins

[Modules complete in this genome]
- Pyridoxal phosphate biosynthesis, R5P + glyceraldehyde-3P + glutamine => pyridoxal-P (M00916)
